D-ribose degradation in Pseudorhodobacter antarcticus

Class: Carbohydrate metabolism. Proteins placed by automatic annotation (unreviewed entries).

Sub-pathway: D-ribose 5-phosphate from beta-D-ribopyranose
Step 2 of 2: ribokinase (EC 2.7.1.15). Genes: rbsK (SAMN05216227_100429, A0A1H8C289)
  D-ribose + ATP = D-ribose 5-phosphate + ADP + H(+) [RHEA:13697]
